Biotin metabolism in Reyranella soli NBRC 108950
Subsystem of AGORA2 Reyranella soli NBRC 108950, a genome-scale metabolic model of Reyranella soli NBRC 108950, version 2.01. It holds 5 reactions and 8 genes.

1. 8-amino-7-oxononanoate synthase (AOXSr), EC 2.3.1.47
   L-alanine + H+ + Pimeloyl-CoA ⇌ 8-Amino-7-oxononanoate + CO2 + CoA  (cytosol)
   Genes: Reyranella_soli_NBRC_108950__.RAST.CDS.5957
   MetaNetX MNXR733

2. adenosylmethionine-8-amino-7-oxononanoate transaminase (AMAOTr), EC 2.6.1.62
   8-Amino-7-oxononanoate + S-Adenosyl-L-methionine ⇌ S-Adenosyl-4-methylthio-2-oxobutanoate + 7,8-Diaminononanoate  (cytosol)
   Genes: Reyranella_soli_NBRC_108950__.RAST.CDS.3515 or Reyranella_soli_NBRC_108950__.RAST.CDS.4455 or Reyranella_soli_NBRC_108950__.RAST.CDS.1636 or Reyranella_soli_NBRC_108950__.RAST.CDS.9695
   MetaNetX MNXR700

3. Biotin sulfoxide reductase (BSORx), EC 1.-.-.-
   d-biotin d-sulfoxide + H+ + NADH → Biotin + H2O + NAD+  (cytosol)
   Genes: Reyranella_soli_NBRC_108950__.RAST.CDS.2660
   MetaNetX MNXR26767

4. Biotin sulfoxide reductase (BSORy), EC 1.-.-.-
   d-biotin d-sulfoxide + H+ + NADPH → Biotin + H2O + NADP+  (cytosol)
   Genes: Reyranella_soli_NBRC_108950__.RAST.CDS.2660
   MetaNetX MNXR26768

5. biotin-carboxyl-carrier-protein:carbon-dioxide ligase (ADP-forming) (BTNCLi)
   Holocarboxylase (biotin covalent bound to Lys residue of apoC) + ATP + Bicarbonate → ADP + Carboxybiotin-carboxyl-carrier protein + H+ + phosphate  (cytosol)
   Genes: unknown gene and Reyranella_soli_NBRC_108950__.RAST.CDS.940 and Reyranella_soli_NBRC_108950__.RAST.CDS.939 and unknown gene

Genes: Reyranella_soli_NBRC_108950__.RAST.CDS.3515, Reyranella_soli_NBRC_108950__.RAST.CDS.4455, Reyranella_soli_NBRC_108950__.RAST.CDS.1636, Reyranella_soli_NBRC_108950__.RAST.CDS.9695, Reyranella_soli_NBRC_108950__.RAST.CDS.5957, Reyranella_soli_NBRC_108950__.RAST.CDS.2660, Reyranella_soli_NBRC_108950__.RAST.CDS.940, Reyranella_soli_NBRC_108950__.RAST.CDS.939